A KEGG organism pathway
Organism: Yersinia pestis CO92 (biovar Orientalis) (Prokaryotes > Bacteria > Enterobacteria > Yersinia)
Projected from a reference pathway through KEGG orthologs, so not all of it need apply to this organism.

Reaction sequence 1 (genes listed for only part of it)
1. L-Glutamate => 4-Aminobutanoate. Reaction R00261. No gene is listed for this step.
2. 4-Aminobutanoate <=> Succinate semialdehyde. 4-Aminobutanoate + 2-Oxoglutarate <=> Succinate semialdehyde + L-Glutamate (R01648, EC 2.6.1.19). Catalysed by 4-aminobutyrate aminotransferase: gabT (YPO2844).
3. Succinate semialdehyde => Succinate. Succinate semialdehyde + NAD+ + H2O <=> Succinate + NADH + H+ (R00713, EC 1.2.1.16). Catalysed by succinate-semialdehyde dehydrogenase / glutarate-semialdehyde dehydrogenase: YPO1290. Alternatively: Succinate semialdehyde + NADP+ + H2O <=> Succinate + NADPH + H+ (R00714, EC 1.2.1.16, 1.2.1.79). Catalysed by succinate-semialdehyde dehydrogenase / glutarate-semialdehyde dehydrogenase: YPO1290.

Further reactions
  L-Glutamate <=> Ammonia + 2-Oxoglutarate. L-Glutamate + NADP+ + H2O <=> 2-Oxoglutarate + Ammonia + NADPH + H+ (R00248, EC 1.4.1.13, 1.4.1.4). Catalysed by glutamate dehydrogenase (NADP+): gdhA (YPO3971); glutamate synthase (NADPH) large chain: aspB (YPO3557); glutamate synthase (NADPH) small chain: aspB (YPO3558).
  L-Glutamine + 2-Oxoglutarate => L-Glutamate. 2 L-Glutamate + NADP+ <=> L-Glutamine + 2-Oxoglutarate + NADPH + H+ (R00114, EC 1.4.1.13). Catalysed by glutamate synthase (NADPH) large chain: aspB; glutamate synthase (NADPH) small chain: aspB.
  L-Glutamate => L-Glutamine. ATP + L-Glutamate + Ammonia <=> ADP + Orthophosphate + L-Glutamine (R00253, EC 6.3.1.2). Catalysed by glutamine synthetase: glnA (YPO0024).
  L-Glutamine => Ammonia + L-Glutamate. L-Glutamine + H2O <=> L-Glutamate + Ammonia (R00256, EC 3.5.1.2, 6.3.5.5). Catalysed by glutaminase: YPO0949, YPO1939; carbamoyl-phosphate synthase large subunit: b0033 (YPO0482); carbamoyl-phosphate synthase small subunit: b0032 (YPO0481).
  L-Glutamine => Carbamoyl phosphate. 2 ATP + L-Glutamine + HCO3- + H2O <=> 2 ADP + Orthophosphate + L-Glutamate + Carbamoyl phosphate (R00575, EC 6.3.5.5). Catalysed by carbamoyl-phosphate synthase large subunit: b0033; carbamoyl-phosphate synthase small subunit: b0032.
  L-Glutamine => D-Glucosamine 6-phosphate. L-Glutamine + D-Fructose 6-phosphate <=> L-Glutamate + D-Glucosamine 6-phosphate (R00768, EC 2.6.1.16). Catalysed by glutamine---fructose-6-phosphate transaminase (isomerizing): glmS (YPO4118).
  L-Glutamine => 5-Phosphoribosylamine. 5-Phosphoribosylamine + Diphosphate + L-Glutamate <=> L-Glutamine + 5-Phospho-alpha-D-ribose 1-diphosphate + H2O (R01072, EC 2.4.2.14). Catalysed by amidophosphoribosyltransferase: purF (YPO2772).
  (S)-1-Pyrroline-5-carboxylate <=> L-Glutamate. (S)-1-Pyrroline-5-carboxylate + NAD+ + 2 H2O <=> L-Glutamate + NADH + H+ (R00707, EC 1.2.1.88). Catalysed by RHH-type transcriptional regulator, proline utilization regulon repressor / proline dehydrogenase / delta 1-pyrroline-5-carboxylate dehydrogenase: poaA (YPO1851).
  (S)-1-Pyrroline-5-carboxylate <=> L-Glutamate. (S)-1-Pyrroline-5-carboxylate + NADP+ + 2 H2O <=> L-Glutamate + NADPH + H+ (R00708, EC 1.2.1.88). Catalysed by RHH-type transcriptional regulator, proline utilization regulon repressor / proline dehydrogenase / delta 1-pyrroline-5-carboxylate dehydrogenase: poaA.
  L-Alanine <=> Pyruvate. L-Alanine + 2-Oxoglutarate <=> Pyruvate + L-Glutamate (R00258, EC 2.6.1.2). Catalysed by alanine-synthesizing transaminase: aat (YPO2558).
  L-Aspartate <=> Oxaloacetate. L-Aspartate + 2-Oxoglutarate <=> Oxaloacetate + L-Glutamate (R00355, EC 2.6.1.1). Catalysed by aspartate aminotransferase: aspC (YPO1410).
  L-Aspartate => Oxaloacetate. L-Aspartate + H2O + Oxygen <=> Oxaloacetate + Ammonia + Hydrogen peroxide (R00357, EC 1.4.3.16). Catalysed by L-aspartate oxidase: nadB (YPO2710).
  L-Aspartate => L-Asparagine. ATP + L-Aspartate + Ammonia <=> AMP + Diphosphate + L-Asparagine (R00483, EC 6.3.1.1). Catalysed by aspartate--ammonia ligase: asnA (YPO0003).
  L-Asparagine => L-Aspartate. L-Asparagine + H2O <=> L-Aspartate + Ammonia (R00485, EC 3.5.1.1). Catalysed by L-asparaginase: ansB (YPO1386), ansA (YPO2161).
  L-Aspartate => Fumarate. L-Aspartate <=> Fumarate + Ammonia (R00490, EC 4.3.1.1). Catalysed by aspartate ammonia-lyase: aspA (YPO0348).
  L-Aspartate <=> L-Asparagine. ATP + L-Aspartate + L-Glutamine + H2O <=> AMP + Diphosphate + L-Asparagine + L-Glutamate (R00578, EC 6.3.5.4). Catalysed by asparagine synthase (glutamine-hydrolysing): asnB (YPO2623).
  L-Aspartate => N6-(1,2-Dicarboxyethyl)-AMP. GTP + IMP + L-Aspartate <=> GDP + Orthophosphate + N6-(1,2-Dicarboxyethyl)-AMP (R01135, EC 6.3.4.4). Catalysed by adenylosuccinate synthase: adeK (YPO0378).
  N6-(1,2-Dicarboxyethyl)-AMP => Fumarate. N6-(1,2-Dicarboxyethyl)-AMP <=> Fumarate + AMP (R01083, EC 4.3.2.2). Catalysed by adenylosuccinate lyase: purB (YPO1636).
  L-Aspartate => N-Carbamoyl-L-aspartate. Carbamoyl phosphate + L-Aspartate <=> Orthophosphate + N-Carbamoyl-L-aspartate (R01397, EC 2.1.3.2). Catalysed by aspartate carbamoyltransferase catalytic subunit: pyrB (YPO3588); aspartate carbamoyltransferase regulatory subunit: pyrI (YPO3589).
  L-Aspartate => N-(L-Arginino)succinate. ATP + L-Citrulline + L-Aspartate <=> AMP + Diphosphate + N-(L-Arginino)succinate (R01954, EC 6.3.4.5). Catalysed by argininosuccinate synthase: argG (YPO1570).
  N-(L-Arginino)succinate => Fumarate. N-(L-Arginino)succinate <=> Fumarate + L-Arginine (R01086, EC 4.3.2.1). Catalysed by argininosuccinate lyase: argH (YPO3924).

Compounds on the reference map, across all species
Ammonia; Pyruvate; L-Glutamate; 2-Oxoglutarate; Oxaloacetate; L-Alanine; Succinate; L-Aspartate; L-Glutamine; Fumarate; L-Asparagine; Citrate; Carbamoyl phosphate; Succinate semialdehyde; 4-Aminobutanoate; D-Glucosamine 6-phosphate; D-Aspartate; N-Carbamoyl-L-aspartate; 2-Oxoglutaramate; N-Acetyl-L-aspartate; 2-Oxosuccinamate; 5-Phosphoribosylamine; N-(L-Arginino)succinate; N6-(1,2-Dicarboxyethyl)-AMP; (S)-1-Pyrroline-5-carboxylate; N-Acetylaspartylglutamate; beta-Citryl-L-glutamate; N-Acetylaspartylglutamylglutamate

Name of this pathway: Alanine, aspartate and glutamate metabolism - Yersinia pestis CO92 (biovar Orientalis)
KEGG pathway ype00250
Class: Metabolism > Amino acid metabolism

Related pathways
  Glycolysis / Gluconeogenesis; Citrate cycle (TCA cycle); Arginine biosynthesis; Purine metabolism; Pyrimidine metabolism; Glycine, serine and threonine metabolism; Monobactam biosynthesis; Lysine biosynthesis; Arginine and proline metabolism; Histidine metabolism; beta-Alanine metabolism; Cyanoamino acid metabolism; D-Amino acid metabolism; Glutathione metabolism; Amino sugar and nucleotide sugar metabolism; Pyruvate metabolism; Glyoxylate and dicarboxylate metabolism; Butanoate metabolism; C5-Branched dibasic acid metabolism; Nicotinate and nicotinamide metabolism; Pantothenate and CoA biosynthesis; Porphyrin metabolism; Nitrogen metabolism
